Selenocysteinyl-tRNA(Sec) biosynthesis in Streptomyces zinciresistens K42

Class: Aminoacyl-tRNA biosynthesis. Proteins placed by automatic annotation (unreviewed entries).

Sub-pathway: L-seryl-tRNA(Sec) from L-serine and tRNA(Sec)
Step 1 of 1: serine--tRNA ligase (EC 6.1.1.11). Genes: serS (SZN_06139, G2G6X0)
  tRNA(Sec) + L-serine + ATP = L-seryl-tRNA(Sec) + AMP + diphosphate + H(+) [RHEA:42580]
  tRNA(Ser) + L-serine + ATP = L-seryl-tRNA(Ser) + AMP + diphosphate + H(+) [RHEA:12292]
